Cornified envelope formation - Strongylocentrotus purpuratus (purple sea urchin)
KEGG pathway spu04382
Organism: Strongylocentrotus purpuratus (purple sea urchin) (Eukaryotes > Animals > other Deuterostomes > Echinoderms)
Derived from the reference map by orthology, which does not show that the pathway is active here.
Class: Organismal Systems > Development and regeneration

## Genes
577362: tight junction protein ZO-1 isoform X3 [K05701]
582631: uncharacterized protein LOC582631 [K10382]
756550: microtubule-actin cross-linking factor 1 isoform X1 [K10382]
itga6 (590692): integrin alpha-6 isoform X1 [K06485]
578626: laminin subunit alpha [K06240]
591623: laminin subunit alpha isoform X1 [K06240]
115922489: collagen alpha-1(IV) chain-like [K06237]
COLP3alpha (373182): 3 alpha procollagen precursor [K06237]
COLP2alpha (373268): alpha-2 collagen [K06237]
COLP4alpha (373269): alpha2(IV)-like collagen precursor [K06237]
kazn (594063): kazrin isoform X1 [K28344]
105436392: protein-glutamine gamma-glutamyltransferase K [K05619; EC 2.3.2.13]
tgm1 (578380): extracellular transglutaminase [K05619; EC 2.3.2.13]
592303: transglutaminase, nuclear [K05619; EC 2.3.2.13]
592750: coagulation factor XIII A chain [K05619; EC 2.3.2.13]
elovl4 (588063): elongation of very long chain fatty acids protein 4 [K10249; EC 2.3.1.199]
588095: elongation of very long chain fatty acids protein 4 [K10249; EC 2.3.1.199]
593296: elongation of very long chain fatty acids protein 4 [K10249; EC 2.3.1.199]
592937: long-chain fatty acid transport protein 4 [K08745; EC 6.2.1.-]
115929647: serine palmitoyltransferase 2-like [K00654; EC 2.3.1.50]
579033: serine palmitoyltransferase 2 [K00654; EC 2.3.1.50]
581818: serine palmitoyltransferase 2 [K00654; EC 2.3.1.50]
sptlc1 (588779): serine palmitoyltransferase 1 [K00654; EC 2.3.1.50]
kdsr (586074): 3-ketodihydrosphingosine reductase [K04708; EC 1.1.1.102]
105443151: ceramide glucosyltransferase-B-like [K00720; EC 2.4.1.80]
591961: ceramide glucosyltransferase-B [K00720; EC 2.4.1.80]
105437474: uncharacterized protein LOC105437474 [K28333]
115923819: transmembrane protein 79-like [K28333]
ephx2 (590472): soluble epoxide hydrolase-like protein 1 [K08726; EC 3.3.2.10, 3.1.3.76]
eh2 (752510): soluble epoxide hydrolase-like protein 2 [K08726; EC 3.3.2.10, 3.1.3.76]
100892921: lysosomal acid glucosylceramidase [K01201; EC 3.2.1.45]
589674: lysosomal acid glucosylceramidase [K01201; EC 3.2.1.45]
592425: lysosomal acid glucosylceramidase-like [K01201; EC 3.2.1.45]
594677: lysosomal acid glucosylceramidase [K01201; EC 3.2.1.45]
gba2 (575065): non-lysosomal glucosylceramidase-like [K17108; EC 3.2.1.45]
580852: serine/threonine-protein phosphatase 2A catalytic subunit beta isoform [K04382; EC 3.1.3.16]
583227: serine/threonine-protein phosphatase 2A 65 kDa regulatory subunit A alpha isoform isoform X1 [K03456]
100888421: serine/threonine-protein phosphatase 2A 55 kDa regulatory subunit B alpha isoform [K04354]
ppp2r3b (579095): serine/threonine-protein phosphatase 2A regulatory subunit B'' subunit beta [K11583]
ppp2r3c (588222): serine/threonine-protein phosphatase 2A regulatory subunit B'' subunit gamma [K11583]
577346: serine/threonine-protein phosphatase 2A 56 kDa regulatory subunit delta isoform isoform X2 [K11584]
580795: serine/threonine-protein phosphatase 2A 56 kDa regulatory subunit epsilon isoform isoform X2 [K11584]
574878: furin [K01349; EC 3.4.21.75]
105440151: suppressor of tumorigenicity 14 protein homolog [K08670; EC 3.4.21.109]
105442296: transmembrane protease serine 3-like [K08670; EC 3.4.21.109]
115926792: transmembrane protease serine 3-like [K08670; EC 3.4.21.109]
115928530: suppressor of tumorigenicity 14 protein homolog [K08670; EC 3.4.21.109]
115929048: suppressor of tumorigenicity 14 protein homolog [K08670; EC 3.4.21.109]
CGSP1 (373199): cortical granule serine protease 1 precursor [K08670; EC 3.4.21.109]
582875: transmembrane protease serine 3 [K08670; EC 3.4.21.109]
584950: enteropeptidase [K08670; EC 3.4.21.109]
588863: atrial natriuretic peptide-converting enzyme [K08670; EC 3.4.21.109]
115918829: bleomycin hydrolase-like [K01372; EC 3.4.22.40]
752414: bleomycin hydrolase [K01372; EC 3.4.22.40]
hal (583726): histidine ammonia-lyase [K01745; EC 4.3.1.3]
